Pathway: Butanoate metabolism - Streptomyces fodineus
KEGG pathway spun00650
Organism: Streptomyces fodineus (Prokaryotes > Bacteria > Actinomycetota > Streptomyces)
The steps and any description are KEGG's general ones. This genome's genes are matched to them by orthology.
Class: Metabolism > Carbohydrate metabolism

[GABA (gamma-Aminobutyrate) shunt (module M00027, complete in this genome)]
(1) L-Glutamate => 4-Aminobutanoate. L-Glutamate <=> 4-Aminobutanoate + CO2 (R00261, EC 4.1.1.15). Catalysed by glutamate decarboxylase: BFF78_19190.
(2) 4-Aminobutanoate <=> Succinate semialdehyde. 4-Aminobutanoate + 2-Oxoglutarate <=> Succinate semialdehyde + L-Glutamate (R01648, EC 2.6.1.19). Catalysed by 4-aminobutyrate aminotransferase: BFF78_09235; 4-aminobutyrate aminotransferase / (S)-3-amino-2-methylpropionate transaminase / 5-aminovalerate transaminase: BFF78_12725.
(3) Succinate semialdehyde => Succinate. Succinate semialdehyde + NAD+ + H2O <=> Succinate + NADH + H+ (R00713, EC 1.2.1.16). Catalysed by succinate-semialdehyde dehydrogenase / glutarate-semialdehyde dehydrogenase: gabD2 (BFF78_17105), BFF78_35610. Alternatively: Succinate semialdehyde + NADP+ + H2O <=> Succinate + NADPH + H+ (R00714, EC 1.2.1.16, 1.2.1.79). Catalysed by succinate-semialdehyde dehydrogenase / glutarate-semialdehyde dehydrogenase: gabD2, BFF78_35610.

[Ketone body biosynthesis, acetyl-CoA => acetoacetate/3-hydroxybutyrate/acetone (module M00088, partly present)]
(1) Acetyl-CoA <=> Acetoacetyl-CoA. 2 Acetyl-CoA <=> CoA + Acetoacetyl-CoA (R00238, EC 2.3.1.9). Catalysed by acetyl-CoA C-acetyltransferase: BFF78_06575, BFF78_14125, BFF78_24930, BFF78_38710.
(2) Acetoacetyl-CoA + Acetyl-CoA => (S)-3-Hydroxy-3-methylglutaryl-CoA. Reaction R01978. No gene is listed for this step.
(3) (S)-3-Hydroxy-3-methylglutaryl-CoA => Acetoacetate + Acetyl-CoA. (S)-3-Hydroxy-3-methylglutaryl-CoA <=> Acetyl-CoA + Acetoacetate (R01360, EC 4.1.3.4). Catalysed by hydroxymethylglutaryl-CoA lyase: BFF78_26600.
(4) Acetoacetate <=> (R)-3-Hydroxybutanoate. (R)-3-Hydroxybutanoate + NAD+ <=> Acetoacetate + NADH + H+ (R01361, EC 1.1.1.30). Catalysed by 3-hydroxybutyrate dehydrogenase: BFF78_37210.
(5) From the product of step 3: Acetoacetate => Acetone. Reaction R01366. No gene is listed for this step.

[Further reactions]
Acetoacetate <=> Acetoacetyl-CoA. Succinyl-CoA + Acetoacetate <=> Succinate + Acetoacetyl-CoA (R00410, EC 2.8.3.5). Catalysed by 3-oxoacid CoA-transferase subunit A: BFF78_06705; 3-oxoacid CoA-transferase subunit B: BFF78_06710.
Acetoacetate => Acetoacetyl-CoA. ATP + Acetoacetate + CoA <=> AMP + Diphosphate + Acetoacetyl-CoA (R01357, EC 6.2.1.16). Catalysed by acetoacetyl-CoA synthetase: BFF78_11775, BFF78_34660.
Propan-2-ol <=> Acetone. Propan-2-ol + NAD+ <=> Acetone + NADH + H+ (R10703, EC 1.1.1.-). Catalysed by alcohol dehydrogenase: BFF78_38560.
Succinate <=> Fumarate. Quinone + Succinate <=> Hydroquinone + Fumarate (R02164, EC 1.3.5.1). Catalysed by succinate dehydrogenase flavoprotein subunit: sdhA (BFF78_04815), BFF78_15535, BFF78_16710; succinate dehydrogenase iron-sulfur subunit: BFF78_04810, BFF78_15540, BFF78_16715; succinate dehydrogenase cytochrome b subunit: BFF78_04820, BFF78_16700; succinate dehydrogenase membrane anchor subunit: BFF78_16705.
Pyruvate => (S)-2-Acetolactate. (S)-2-Acetolactate + CO2 <=> 2 Pyruvate (R00226, EC 2.2.1.6). Catalysed by acetolactate synthase I/II/III large subunit: BFF78_01575, BFF78_05430, BFF78_13530, BFF78_26655; acetolactate synthase I/III small subunit: BFF78_13525.
Pyruvate => Acetyl-CoA. 2 Reduced ferredoxin + Acetyl-CoA + CO2 + 2 H+ <=> 2 Oxidized ferredoxin + Pyruvate + CoA (R01196, EC 1.2.7.11). Catalysed by 2-oxoglutarate/2-oxoacid ferredoxin oxidoreductase subunit alpha: BFF78_17885; 2-oxoglutarate/2-oxoacid ferredoxin oxidoreductase subunit beta: BFF78_17890.
Crotonoyl-CoA <=> (S)-3-Hydroxybutanoyl-CoA. (S)-3-Hydroxybutanoyl-CoA <=> Crotonoyl-CoA + H2O (R03026, EC 4.2.1.17). Catalysed by enoyl-CoA hydratase: BFF78_13815; 3-hydroxyacyl-CoA dehydrogenase / enoyl-CoA hydratase / 3-hydroxybutyryl-CoA epimerase: BFF78_06570.
(S)-3-Hydroxybutanoyl-CoA <=> Acetoacetyl-CoA. (S)-3-Hydroxybutanoyl-CoA + NAD+ <=> Acetoacetyl-CoA + NADH + H+ (R01975, EC 1.1.1.35). Catalysed by 3-hydroxyacyl-CoA dehydrogenase / enoyl-CoA hydratase / 3-hydroxybutyryl-CoA epimerase: BFF78_06570.
(S)-3-Hydroxybutanoyl-CoA <=> Acetoacetyl-CoA. (S)-3-Hydroxybutanoyl-CoA + NADP+ <=> Acetoacetyl-CoA + NADPH + H+ (R01976, EC 1.1.1.157). Catalysed by 3-hydroxybutyryl-CoA dehydrogenase: BFF78_09050, BFF78_14195, BFF78_20970, BFF78_33590, BFF78_40870.
(S)-3-Hydroxybutanoyl-CoA <=> (R)-3-Hydroxybutanoyl-CoA (R03276, EC 5.1.2.3). Catalysed by 3-hydroxyacyl-CoA dehydrogenase / enoyl-CoA hydratase / 3-hydroxybutyryl-CoA epimerase: BFF78_06570.
Crotonoyl-CoA => Butanoyl-CoA. Butanoyl-CoA + NADP+ <=> Crotonoyl-CoA + NADPH + H+ (R09738, EC 1.3.1.86). Catalysed by crotonyl-CoA reductase: BFF78_09060, BFF78_11115.
Maleic acid <=> Fumarate (R01087, EC 5.2.1.1). Catalysed by maleate isomerase: BFF78_26350.

[Compounds on the reference map, across all species]
Pyruvate; Acetyl-CoA; L-Glutamate; 2-Oxoglutarate; Succinate; Succinyl-CoA; Fumarate; Methanol; Butanoyl-CoA; Acetoacetate; Acetone; Succinate semialdehyde; Butanoic acid; Acetoacetyl-CoA; 4-Aminobutanoate; (S)-3-Hydroxy-3-methylglutaryl-CoA; (R)-Malate; Diacetyl; (R)-Acetoin; Crotonoyl-CoA; 4-Hydroxybutanoic acid; (R)-3-Hydroxybutanoate; (S)-3-Hydroxybutanoyl-CoA; Maleic acid; Butanal; (S)-Acetoin; Propan-2-ol; Vinylacetyl-CoA; Glutaconyl-1-CoA; Butanoylphosphate; 2-Hydroxyglutarate; (R,R)-Butane-2,3-diol; (S,S)-Butane-2,3-diol; 2-Hydroxyglutaryl-CoA; (R)-3-Hydroxybutanoyl-CoA; (R)-3-((R)-3-Hydroxybutanoyloxy)butanoate; (S)-2-Acetolactate; 1-Butanol; Poly-beta-hydroxybutyrate; 3-Butynoate; 3-Butyn-1-al; 3-Butyn-1-ol; 4-Hydroxybutyryl-CoA; Methyl acetate; meso-2,3-Butanediol; Propane; Butane

[Modules complete in this genome]
GABA (gamma-Aminobutyrate) shunt (M00027)

[Related pathways]
Glycolysis / Gluconeogenesis; Citrate cycle (TCA cycle); Alanine, aspartate and glutamate metabolism; Arginine and proline metabolism; Pyruvate metabolism; Vitamin B6 metabolism; Biosynthesis of type II polyketide backbone
